Organism: Bubo bubo. Proteins placed by automatic annotation (unreviewed entries).

Member: cholesterol monooxygenase (side-chain-cleaving) (EC 1.14.15.6). Genes: ENSBOBG00000005425.1 (A0A8C0ETH5)
  6 reduced [adrenodoxin] + cholesterol + 3 O2 + 6 H(+) = 4-methylpentanal + pregnenolone + 6 oxidized [adrenodoxin] + 4 H2O [RHEA:35739]

Pathway: C21-steroid hormone metabolism (lipid metabolism) in Bubo bubo.
